Organism: Actinomadura bangladeshensis. Proteins placed by automatic annotation (unreviewed entries).

Sub-pathway: GMP from XMP (L-Gln route)
Step 1 of 1: GMP synthase (glutamine-hydrolyzing) (EC 6.3.5.2). Genes: guaA (E1284_09780, A0A4R4PAK6)
  XMP + L-glutamine + ATP + H2O = GMP + L-glutamate + AMP + diphosphate + 2 H(+) [RHEA:11680]

Pathway: GMP biosynthesis (purine metabolism) in Actinomadura bangladeshensis.
